# Cobalamin transport and metabolism - Flavobacterium sediminis
KEGG pathway fse04980
Organism: Flavobacterium sediminis (Prokaryotes > Bacteria > Bacteroidota > Flavobacterium)
Genes are placed on KEGG's reference pathway by orthology. The organism may not use every step.
Only part of this genome's gene assignments is listed here.
Class: Organismal Systems > Digestive system

## Interactions and regulation (reference wiring, genes placed by orthology)
- DI487_11480 [MMAB] activates Cob(II)alamin by binding.
- Cobamide coenzyme activates DI487_11075 [MUT]/DI487_11080 [MUT].

## Genes
- DI487_04580: methionine synthase [K00548; EC 2.1.1.13]
- DI487_04585: 5-methyltetrahydrofolate--homocysteine methyltransferase [K00548; EC 2.1.1.13]
- DI487_11480: cob(I)yrinic acid a,c-diamide adenosyltransferase [K00798; EC 2.5.1.17]
- DI487_11075: methylmalonyl-CoA mutase [K01847; EC 5.4.99.2]
- DI487_11080: methylmalonyl-CoA mutase [K01847; EC 5.4.99.2]
